# A6JNT8
Organism: Rattus norvegicus (translated from human by orthology)
Identifier: A6JNT8

Regulation collected from pathway and interaction resources:
A6J4J4 acts on A6JNT8 [PhosphoSite, SPIKE, iPTMnet; PMID 24413084, 17525332]
Creb1 (Cyclic AMP-responsive element-binding protein 1) activates A6JNT8 [HPRD, SPIKE; PMID 16675956, 20864035]
Stk11 (Serine/threonine-protein kinase STK11) acts on A6JNT8 [HINT, HPRD, PhosphoPoint; PMID 11445556, 14676191]
Atr acts on A6JNT8 [SPIKE; PMID 17478428]
Chfr inhibits A6JNT8 [SIGNOR; PMID 22285184]
Csnk1d (Casein kinase I isoform delta) inhibits A6JNT8 [PhosphoSite, SIGNOR; PMID 30177679]
Myod1 activates A6JNT8 [SIGNOR; PMID 17194702]
Xpc activates A6JNT8 [SPIKE; PMID 19740755]
Signalling regulators without a cited paper, each activates A6JNT8: A6HQ28 [PhosphoNetworks, Wang]
Transcription factors without a cited paper, each regulates transcription of A6JNT8: E2f4 [ARACNe-GTEx, PAZAR, RegNetwork, TRED, DoRothEA confidence A]
Binding partners, no direction known: A6HJD2 [HPRD, SPIKE; PMID 10943845, 15034933, 16713569]; A6JNT8 [HINT, NetPath; PMID 12917342, 26942307, 33216538, 17403683]; A6KCZ8 [HINT, HPRD, Lit-BM-17; PMID 12411497, 19498464, 20011120, 20562864, 15882967]; Actb [HINT, HPRD, InnateDB, SPIKE; PMID 15985610, 32001526, 35271311, 35477757, 36496390, 9845365, 21300803, 17145710]; Actl6a [HINT, HPRD, SPIKE; PMID 15985610, 32001526, 35271311, 35477757, 36496390, 9845365, 17145710]; Arid1a [HINT, HPRD, IntAct, Lit-BM-17, SPIKE; PMID 11780067, 11988099, 12200431, 12368262, 15985610, 22140357, 23540691, 23698369, 31759698, 32001526, 34591612, 35271311, 14559996, 15170388, 16287714, 18086889, 20460684, 8895581, 9584200, 9845365, 17145710]; Arid1b [HINT, HPRD, IntAct, Lit-BM-17, SPIKE; PMID 11988099, 12200431, 35271311, 36950384, 15170388, 20086098, 21118156, 17145710]; Arid2 [HINT, HPRD, IntAct, SPIKE; PMID 15985610, 22140357, 35271311, 35477757, 36496390, 17145710]; Ccne1 [BioGRID, HPRD; PMID 11085541, 9891079]; Chd4 [HINT, HPRD, IntAct, Lit-BM-17; PMID 14530259, 28977666, 35271311, 35512704, 11003653, 16217013]; Fanca [HINT, HPRD, IntAct, Lit-BM-17, SPIKE; PMID 11726552, 14499622, 35512704]; Mphosph6 [HPRD, SPIKE; PMID 15231747]; Myc [HINT, SPIKE; PMID 14559996, 17353931]; Pals2 [HPRD, SPIKE; PMID 15231747]; Pbrm1 [HINT, HPRD, IntAct, SPIKE; PMID 11780067, 12368262, 15985610, 22140357, 35271311, 35477757, 36496390]; Phb1 [DIP, HPRD; PMID 12065415]; Phb1l2 [DIP, HPRD; PMID 12065415]; Rb1 [BioGRID, ELM, HINT, HPRD, InnateDB, LMPID, Lit-BM-17, SPIKE; PMID 7923370, 8657132, 12434308, 15485920, 10778858, 17666433, 23438604]; Relb [HPRD, NetPath, SPIKE, Wang; PMID 14743216, 17145710]; Smarcd1 [HINT, IntAct, SPIKE, Wang; PMID 12917342, 15985610, 18303029, 32001526, 33961781, 34591612, 35271311, 35477757, 36496390, 17145710]; Smarce1 [HINT, HPRD, InnateDB, SPIKE; PMID 12192000, 12368262, 16135788, 19164553, 32001526, 33961781, 35271311, 35477757, 36496390, 17145710]; Sp1 [BioGRID, HINT; PMID 15317818, 20969766, 11018012]; Ss18 [HINT, HPRD; PMID 23540691, 33961781, 35271311, 14603256]